1-deoxy-D-xylulose 5-phosphate biosynthesis in Mediterraneibacter faecis

Class: Metabolic intermediate biosynthesis. Proteins placed by automatic annotation (unreviewed entries).

Sub-pathway: 1-deoxy-D-xylulose 5-phosphate from D-glyceraldehyde 3-phosphate and pyruvate
Step 1 of 1: 1-deoxy-D-xylulose-5-phosphate synthase (EC 2.2.1.7). Genes: dxs (GMD21_04480, A0A844KCA7)
  D-glyceraldehyde 3-phosphate + pyruvate + H(+) = 1-deoxy-D-xylulose 5-phosphate + CO2 [RHEA:12605]
